Organism: Solanum tuberosum
Source: MapMan bin assignment (PLAZA 5.0)

Genes assigned to this bin (1):
- LOC102582913 (receptor-like serine/threonine-protein kinase NCRK)

MapMan bin: Multi-process regulation > Rop-GTPase regulatory system > GTPase interactive protein kinase (NCRK)
Identifier: 27.4.6
Parent bin: Multi-process regulation > Rop-GTPase regulatory system
